Arginine and proline metabolism - Parageobacillus thermoglucosidasius C56-YS93
KEGG pathway gth00330
Organism: Parageobacillus thermoglucosidasius C56-YS93 (Prokaryotes > Bacteria > Bacilli > Parageobacillus)
Genes are placed on KEGG's reference pathway by orthology. The organism may not use every step.
Class: Metabolism > Amino acid metabolism

## Polyamine biosynthesis, arginine => agmatine => putrescine => spermidine (module M00133, complete in this genome)
1. L-Arginine => Agmatine. L-Arginine <=> Agmatine + CO2 (R00566, EC 4.1.1.19). Catalysed by arginine decarboxylase: Geoth_2853.
2. Agmatine => Putrescine. Agmatine + H2O <=> Putrescine + Urea (R01157, EC 3.5.3.11). Catalysed by agmatinase: Geoth_2294, Geoth_3850.
3. New starting compound: S-Adenosyl-L-methionine => S-Adenosylmethioninamine. S-Adenosyl-L-methionine + H+ <=> S-Adenosylmethioninamine + CO2 (R00178, EC 4.1.1.50). Catalysed by S-adenosylmethionine decarboxylase: Geoth_0911.
4. S-Adenosylmethioninamine + Putrescine => Spermidine. S-Adenosylmethioninamine + Putrescine <=> 5'-Methylthioadenosine + Spermidine (R01920, EC 2.5.1.16). Catalysed by spermidine synthase: Geoth_2040, Geoth_3851.

## Proline metabolism (module M00972, complete in this genome)
1. L-Ornithine <=> L-Glutamate 5-semialdehyde. L-Ornithine + 2-Oxoglutarate <=> L-Glutamate 5-semialdehyde + L-Glutamate (R00667, EC 2.6.1.13). Catalysed by ornithine--oxo-acid transaminase: Geoth_3130.
2. L-Glutamate 5-semialdehyde <=> (S)-1-Pyrroline-5-carboxylate. L-Glutamate 5-semialdehyde <=> (S)-1-Pyrroline-5-carboxylate + H2O (R03314). Non-enzymatic.
3. (S)-1-Pyrroline-5-carboxylate <=> L-Proline. L-Proline + NAD+ <=> (S)-1-Pyrroline-5-carboxylate + NADH + H+ (R01248, EC 1.5.1.2). Catalysed by pyrroline-5-carboxylate reductase: Geoth_1338. Alternatively: L-Proline + NADP+ <=> (S)-1-Pyrroline-5-carboxylate + NADPH + H+ (R01251, EC 1.5.1.2). Catalysed by pyrroline-5-carboxylate reductase: Geoth_1338.
4. L-Proline => (S)-1-Pyrroline-5-carboxylate. L-Proline + Quinone <=> (S)-1-Pyrroline-5-carboxylate + Hydroquinone (R01253, EC 1.5.5.2). Catalysed by proline dehydrogenase: Geoth_0558, Geoth_3968.

## Proline biosynthesis, glutamate => proline (module M00015, complete in this genome)
1. L-Glutamate => L-Glutamyl 5-phosphate. ATP + L-Glutamate <=> ADP + L-Glutamyl 5-phosphate (R00239, EC 2.7.2.11). Catalysed by glutamate 5-kinase: Geoth_1554.
2. L-Glutamyl 5-phosphate => L-Glutamate 5-semialdehyde. L-Glutamate 5-semialdehyde + Orthophosphate + NADP+ <=> L-Glutamyl 5-phosphate + NADPH + H+ (R03313, EC 1.2.1.41). Catalysed by glutamate-5-semialdehyde dehydrogenase: Geoth_1553.
3. L-Glutamate 5-semialdehyde <=> (S)-1-Pyrroline-5-carboxylate. L-Glutamate 5-semialdehyde <=> (S)-1-Pyrroline-5-carboxylate + H2O (R03314). Non-enzymatic.
4. (S)-1-Pyrroline-5-carboxylate <=> L-Proline. Reaction R01251 (Geoth_1338), as in step 3 of module M00972.

## Further reactions
- N4-Acetylaminobutanal => 4-Acetamidobutanoate. N4-Acetylaminobutanal + NAD+ + H2O <=> 4-Acetamidobutanoate + NADH + H+ (R05050, EC 1.2.1.3). Catalysed by aldehyde dehydrogenase (NAD+): Geoth_1583, Geoth_2974.
- L-Glutamate 5-semialdehyde => L-Glutamate. L-Glutamate 5-semialdehyde + NADP+ + H2O <=> L-Glutamate + NADPH + H+ (R13148, EC 1.2.1.88). Catalysed by 1-pyrroline-5-carboxylate dehydrogenase: Geoth_3631, Geoth_3969.
- L-Arginine => L-Ornithine. L-Arginine + H2O <=> L-Ornithine + Urea (R00551, EC 3.5.3.1). Catalysed by arginase: Geoth_0172.
- 4-Aminobutyraldehyde => 4-Aminobutanoate. 4-Aminobutyraldehyde + NADP+ + H2O <=> 4-Aminobutanoate + NADPH + H+ (R01986, EC 1.2.1.3). Catalysed by aldehyde dehydrogenase (NAD+): Geoth_1583, Geoth_2974.
- 4-Aminobutyraldehyde => 4-Aminobutanoate. 4-Aminobutyraldehyde + NAD+ + H2O <=> 4-Aminobutanoate + NADH + H+ (R02549, EC 1.2.1.3). Catalysed by aldehyde dehydrogenase (NAD+): Geoth_1583, Geoth_2974.
- Putrescine => 4-Aminobutyraldehyde. Putrescine + 2-Oxoglutarate <=> 4-Aminobutyraldehyde + L-Glutamate (R01155, EC 2.6.1.82). Catalysed by putrescine aminotransferase: Geoth_3607.
- N-Methylhydantoin <=> N-Carbamoylsarcosine. ATP + N-Methylhydantoin + 2 H2O <=> ADP + Orthophosphate + N-Carbamoylsarcosine (R03187, EC 3.5.2.14). Catalysed by N-methylhydantoinase A: Geoth_3973; N-methylhydantoinase B: Geoth_3972.
- L-Glutamate 5-semialdehyde => L-Glutamate. L-Glutamate 5-semialdehyde + NAD+ + H2O <=> L-Glutamate + NADH + H+ (R00245, EC 1.2.1.88). Catalysed by 1-pyrroline-5-carboxylate dehydrogenase: Geoth_3631, Geoth_3969.
- (S)-1-Pyrroline-5-carboxylate => L-Glutamate. (S)-1-Pyrroline-5-carboxylate + NAD+ + 2 H2O <=> L-Glutamate + NADH + H+ (R00707, EC 1.2.1.88). Catalysed by 1-pyrroline-5-carboxylate dehydrogenase: Geoth_3631, Geoth_3969.
- L-1-Pyrroline-3-hydroxy-5-carboxylate => Hydroxyproline. Hydroxyproline + NAD+ <=> L-1-Pyrroline-3-hydroxy-5-carboxylate + NADH + H+ (R03291, EC 1.5.1.2). Catalysed by pyrroline-5-carboxylate reductase: Geoth_1338.
- L-1-Pyrroline-3-hydroxy-5-carboxylate => Hydroxyproline. Hydroxyproline + NADP+ <=> L-1-Pyrroline-3-hydroxy-5-carboxylate + NADPH + H+ (R03293, EC 1.5.1.2). Catalysed by pyrroline-5-carboxylate reductase: Geoth_1338.
- L-4-Hydroxyglutamate semialdehyde => L-erythro-4-Hydroxyglutamate. L-erythro-4-Hydroxyglutamate + NADH + H+ <=> L-4-Hydroxyglutamate semialdehyde + NAD+ + H2O (R05051, EC 1.2.1.88). Catalysed by 1-pyrroline-5-carboxylate dehydrogenase: Geoth_3631, Geoth_3969.
- L-erythro-4-Hydroxyglutamate => (4R)-4-Hydroxy-2-oxoglutarate. L-erythro-4-Hydroxyglutamate + 2-Oxoglutarate <=> (4R)-4-Hydroxy-2-oxoglutarate + L-Glutamate (R05052, EC 2.6.1.1). Catalysed by aspartate aminotransferase: Geoth_1498.
- L-erythro-4-Hydroxyglutamate => (4R)-4-Hydroxy-2-oxoglutarate. D-Aspartate + (4R)-4-Hydroxy-2-oxoglutarate <=> Oxaloacetate + L-erythro-4-Hydroxyglutamate (R05053, EC 2.6.1.21). Catalysed by D-alanine transaminase: Geoth_3156.
- L-1-Pyrroline-3-hydroxy-5-carboxylate => L-erythro-4-Hydroxyglutamate. L-1-Pyrroline-3-hydroxy-5-carboxylate + NAD+ + 2 H2O <=> L-erythro-4-Hydroxyglutamate + NADH + H+ (R04444, EC 1.2.1.88). Catalysed by 1-pyrroline-5-carboxylate dehydrogenase: Geoth_3631, Geoth_3969.
- L-1-Pyrroline-3-hydroxy-5-carboxylate => L-erythro-4-Hydroxyglutamate. L-1-Pyrroline-3-hydroxy-5-carboxylate + NADP+ + 2 H2O <=> L-erythro-4-Hydroxyglutamate + NADPH + H+ (R04445, EC 1.2.1.88). Catalysed by 1-pyrroline-5-carboxylate dehydrogenase: Geoth_3631, Geoth_3969.

## Other genes on the map
- Geoth_1527: L-amino-acid oxidase [K03334; EC 1.4.3.2]

## Modules complete in this genome
- Polyamine biosynthesis, arginine => agmatine => putrescine => spermidine (M00133)
- Proline biosynthesis, glutamate => proline (M00015)
- Proline degradation, proline => glutamate (M00970)
- Proline metabolism (M00972)
